L-proline biosynthesis in Litoreibacter arenae DSM 19593

Class: Amino-acid biosynthesis. Proteins placed by automatic annotation (unreviewed entries).

Sub-pathway: L-glutamate 5-semialdehyde from L-glutamate
Step 1 of 2: glutamate 5-kinase (EC 2.7.2.11). Genes: proB (thalar_01698, S9RY12)
  L-glutamate + ATP = L-glutamyl 5-phosphate + ADP [RHEA:14877]
Step 2 of 2: glutamate-5-semialdehyde dehydrogenase (EC 1.2.1.41). Genes: proA (thalar_01697, S9QGY7)
  L-glutamate 5-semialdehyde + phosphate + NADP(+) = L-glutamyl 5-phosphate + NADPH + H(+) [RHEA:19541]

Sub-pathway: L-proline from L-glutamate 5-semialdehyde
Step 1 of 1: pyrroline-5-carboxylate reductase (EC 1.5.1.2). Genes: proC (thalar_00088, S9QPL5)
  L-proline + NAD(+) = (S)-1-pyrroline-5-carboxylate + NADH + 2 H(+) [RHEA:14105]
  L-proline + NADP(+) = (S)-1-pyrroline-5-carboxylate + NADPH + 2 H(+) [RHEA:14109]
